Propanoate metabolism in Actinomycetospora chiangmaiensis DSM 45062
Subsystem of EMBL GEMs Actinomycetospora chiangmaiensis DSM 45062, a genome-scale metabolic model of Actinomycetospora chiangmaiensis DSM 45062. It holds 3 reactions and 10 genes.
The model file names no subsystems; reactions are grouped by the subsystem or pathway that their identifiers have in BiGG, VMH, KEGG or MetaCyc, so a group may be only a fragment of its pathway.

reaction | equation | compartment | EC | gene rule | PMID
Acetyl-CoA synthase (propionate) | ATP + CoA + Propionate (n-C3:0) → AMP + Propanoyl-CoA + Diphosphate | cytosol | 6.2.1.17 | WP_018330526.1 or WP_018331563.1 or WP_018332163.1 or WP_018332504.1 | -
Propionyl-CoA carboxylase | ATP + Bicarbonate + Propanoyl-CoA → ADP + H+ + (S)-Methylmalonyl-CoA + Phosphate | cytosol | 6.4.1.3 | WP_018331210.1 or (WP_018330711.1 and WP_018335552.1) or (WP_018333950.1 and WP_018335553.1) or (WP_018335552.1 and WP_018335553.1) | -
(S)-Methylmalonate semialdehyde:NAD+ oxidoreductase (CoA-propanoylating) | CoA + NAD+ + (S)-Methylmalonate semialdehyde → CO2 + NADH + Propanoyl-CoA | cytosol | 1.2.1.27 | WP_018334065.1 | -

Genes: WP_018330526.1, WP_018331563.1, WP_018332163.1, WP_018332504.1, WP_018334065.1, WP_018331210.1, WP_018330711.1, WP_018335552.1, WP_018333950.1, WP_018335553.1